One subsystem of Gut microbiome atlas model msp_0565, a genome-scale metabolic model of unclassified Ruminococcaceae (metagenomic species pangenome msp_0565): 5 reactions.
The model file names no subsystems; reactions are grouped by the subsystem or pathway that their identifiers have in BiGG, VMH, KEGG or MetaCyc, so a group may be only a fragment of its pathway.

- ATP + PRPP -> PPi + Phosphoribosyl-ATP in the cytosol. 1-(5-Phospho-D-ribosyl)-ATP:pyrophosphate phosphoribosyl-transferase (EC 2.4.2.17), no gene assigned.
- H2O + L-histidinol-phosphate -> Phosphate + H+ + L-Histidinol in the cytosol. L-Histidinol-phosphate phosphohydrolase (EC 3.1.3.15), no gene assigned.
- H2O + NAD + Imidazole acetaldehyde -> NADH + 2 H+ + 4-Imidazoleacetate in the cytosol. Imidazole acetaldehyde:NAD+ oxidoreductase (EC 1.2.1.3), no gene assigned.
- L-Glutamine + phosphoribulosylformimino-AICAR-phosphate -> L-Glutamate + H+ + D-erythro-imidazol-glycerol-phosphate + AICAR in the cytosol. Imidazole-glycerol-3-phosphate synthase (EC 2.4.2.-, 4.1.3.-, 4.3.2.10), no gene assigned.
- L-Glutamate + 5-Formiminotetrahydrofolate <-> Tetrahydrofolate + N-Formimino-L-glutamate in the cytosol. 5-Formiminotetrahydrofolate:L-glutamate N-formiminotransferase (EC 2.1.2.5), no gene assigned.

Subsystem: Histidine metabolism